Clusters of the STRING functional association network
Organism: Sus scrofa
Each line gives the genes, then the name.

SPIRE2, DBNDD1, LOC100153261, PRSS36, SNTN, OR5K4, LOC102165457, R1C1, CDHR3, LOC110258959, CDK10, ZNF276, NYAP1, A0A286ZQ36_PIG, LOC110255205, A0A287AAG4_PIG, LOC110256677, A0A287AUD7_PIG, ARMC5, LOC100621521, VPS9D1, A0A287BFV1_PIG, LOC100518532, SHISA8, DEF8 -> Mostly uncharacterized, incl. ABI gene family member 3, SH3 domain, and Dysbindin
SPIRE2, DBNDD1, PRSS36, SNTN, OR5K4, CDHR3, CDK10, ZNF276, NYAP1, A0A286ZQ36_PIG, LOC110255205, ARMC5, LOC100621521, VPS9D1, SHISA8, DEF8 -> Mostly uncharacterized, incl. ABI gene family member 3, SH3 domain, and Dysbindin
SPIRE2, DBNDD1, SNTN, OR5K4, CDHR3, CDK10, ZNF276, A0A286ZQ36_PIG, VPS9D1, SHISA8 -> Mixed, incl. Dysbindin, and Protein Spire
SPIRE2, DBNDD1, OR5K4, CDK10, ZNF276 -> Mixed, incl. Dysbindin, and Protein Spire
SNTN, CDHR3, A0A286ZQ36_PIG, VPS9D1, SHISA8 -> Mixed, incl. Vacuolar protein sorting-associated protein 9-like, and Stress-induced premature senescence
PRSS36, NYAP1, LOC110255205, LOC100621521, DEF8 -> ABI gene family member 3, SH3 domain, and Neuronal tyrosine-phosphorylated phosphoinositide-3-kinase adapter
LOC100153261, LOC110258959, A0A287AAG4_PIG, LOC110256677, A0A287AUD7_PIG -> Domain of unknown function DUF4195, and Serpentine type 7TM GPCR chemoreceptor Srsx
JCAD, TMCO4, UBTD2, SUGP2, C5orf58 -> Mixed, incl. DC-UbP/UBTD2, N-terminal domain, and SURP and G-patch domain-containing protein 1/2
A0A287AGF5_PIG, A0A287ATQ9_PIG, A0A5G2Q8I3_PIG, A0A5G2QAB8_PIG, A0A5G2QE58_PIG, A0A5G2QR93_PIG, A0A5G2QFK2_PIG, A0A5G2QBE3_PIG, A0A5G2QT94_PIG, A0A5G2QC62_PIG, A0A5G2QC16_PIG, A0A5G2QEK7_PIG, A0A5G2QC55_PIG, A0A5G2QXZ1_PIG, A0A5G2QEW5_PIG, A0A5G2QJH7_PIG, A0A5G2R247_PIG, A0A5G2QIL1_PIG, A0A5G2R2M0_PIG, A0A5G2QK81_PIG, A0A5G2QT20_PIG, A0A5G2QLV0_PIG, A0A5G2QLX4_PIG, A0A5G2QPL7_PIG, A0A5G2QN73_PIG, A0A5G2QND7_PIG, A0A5G2QQU1_PIG, A0A5G2QX93_PIG, A0A5G2QXQ3_PIG, A0A5G2R8J5_PIG, A0A480WZK3_PIG, A0A5G2QV58_PIG, A0A5G2RCR5_PIG, A0A5G2QV78_PIG, A0A5G2QUZ1_PIG, A0A5G2QVE0_PIG, A0A5G2QVP3_PIG, A0A5G2R4F3_PIG, A0A5G2R594_PIG, A0A5G2QY54_PIG, A0A5G2R0F1_PIG, A0A5G2RFS0_PIG, A0A5G2R9N5_PIG, A0A5G2R136_PIG, A0A5G2R1B8_PIG, A0A5G2R3X1_PIG, A0A5G2RI91_PIG, A0A5G2R3F5_PIG, A0A5G2R458_PIG, A0A5G2R5A7_PIG, A0A5G2R648_PIG, A0A5G2RE26_PIG, A0A5G2REB8_PIG, A0A5G2RM36_PIG, A0A5G2R8P2_PIG, A0A5G2RBR5_PIG, A0A5G2R9F0_PIG -> Mixed, incl. Filamentous growth, and Double-stranded DNA exodeoxyribonuclease activity
A0A287AGF5_PIG, A0A287ATQ9_PIG, A0A5G2Q8I3_PIG, A0A5G2QAB8_PIG, A0A5G2QE58_PIG, A0A5G2QR93_PIG, A0A5G2QFK2_PIG, A0A5G2QT94_PIG, A0A5G2QC62_PIG, A0A5G2QC16_PIG, A0A5G2QEK7_PIG, A0A5G2QC55_PIG, A0A5G2QXZ1_PIG, A0A5G2QEW5_PIG, A0A5G2QJH7_PIG, A0A5G2R247_PIG, A0A5G2QK81_PIG, A0A5G2QT20_PIG, A0A5G2QLV0_PIG, A0A5G2QLX4_PIG, A0A5G2QPL7_PIG, A0A5G2QND7_PIG, A0A5G2QQU1_PIG, A0A5G2QX93_PIG, A0A5G2QXQ3_PIG, A0A5G2R8J5_PIG, A0A5G2QV58_PIG, A0A5G2RCR5_PIG, A0A5G2QV78_PIG, A0A5G2QUZ1_PIG, A0A5G2QVE0_PIG, A0A5G2QVP3_PIG, A0A5G2R4F3_PIG, A0A5G2R594_PIG, A0A5G2QY54_PIG, A0A5G2R0F1_PIG, A0A5G2RFS0_PIG, A0A5G2R9N5_PIG, A0A5G2R136_PIG, A0A5G2R1B8_PIG, A0A5G2R3X1_PIG, A0A5G2RI91_PIG, A0A5G2R3F5_PIG, A0A5G2R458_PIG, A0A5G2R5A7_PIG, A0A5G2R648_PIG, A0A5G2RE26_PIG, A0A5G2REB8_PIG, A0A5G2RM36_PIG, A0A5G2R8P2_PIG, A0A5G2RBR5_PIG, A0A5G2R9F0_PIG -> Mixed, incl. Filamentous growth, and Double-stranded DNA exodeoxyribonuclease activity
A0A287AGF5_PIG, A0A287ATQ9_PIG, A0A5G2Q8I3_PIG, A0A5G2QAB8_PIG, A0A5G2QE58_PIG, A0A5G2QR93_PIG, A0A5G2QC62_PIG, A0A5G2QC16_PIG, A0A5G2QEK7_PIG, A0A5G2QC55_PIG, A0A5G2QXZ1_PIG, A0A5G2QLV0_PIG, A0A5G2QQU1_PIG, A0A5G2QX93_PIG, A0A5G2R8J5_PIG, A0A5G2QV58_PIG, A0A5G2RCR5_PIG, A0A5G2QV78_PIG, A0A5G2QVE0_PIG, A0A5G2QVP3_PIG, A0A5G2R594_PIG, A0A5G2QY54_PIG, A0A5G2R0F1_PIG, A0A5G2RFS0_PIG, A0A5G2R136_PIG, A0A5G2R3F5_PIG, A0A5G2R458_PIG, A0A5G2R648_PIG, A0A5G2RE26_PIG, A0A5G2REB8_PIG, A0A5G2RM36_PIG, A0A5G2RBR5_PIG, A0A5G2R9F0_PIG -> Mixed, incl. Filamentous growth, and Double-stranded DNA exodeoxyribonuclease activity
A0A287AGF5_PIG, A0A287ATQ9_PIG, A0A5G2Q8I3_PIG, A0A5G2QR93_PIG, A0A5G2QC62_PIG, A0A5G2QC16_PIG, A0A5G2QC55_PIG, A0A5G2QXZ1_PIG, A0A5G2QLV0_PIG, A0A5G2QQU1_PIG, A0A5G2QX93_PIG, A0A5G2R8J5_PIG, A0A5G2RCR5_PIG, A0A5G2QV78_PIG, A0A5G2R594_PIG, A0A5G2QY54_PIG, A0A5G2R0F1_PIG, A0A5G2R136_PIG, A0A5G2R3F5_PIG, A0A5G2R458_PIG, A0A5G2RE26_PIG, A0A5G2REB8_PIG, A0A5G2RM36_PIG, A0A5G2RBR5_PIG -> Mixed, incl. Filamentous growth, and Double-stranded DNA exodeoxyribonuclease activity
A0A5G2Q8I3_PIG, A0A5G2QR93_PIG, A0A5G2QC62_PIG, A0A5G2QC16_PIG, A0A5G2QC55_PIG, A0A5G2QLV0_PIG, A0A5G2QQU1_PIG, A0A5G2QX93_PIG, A0A5G2R8J5_PIG, A0A5G2QV78_PIG, A0A5G2R594_PIG, A0A5G2R136_PIG, A0A5G2R3F5_PIG, A0A5G2R458_PIG, A0A5G2RE26_PIG, A0A5G2REB8_PIG, A0A5G2RM36_PIG, A0A5G2RBR5_PIG -> Mixed, incl. Filamentous growth, and Double-stranded DNA exodeoxyribonuclease activity
A0A5G2QC55_PIG, A0A5G2QLV0_PIG, A0A5G2QV78_PIG, A0A5G2R136_PIG, A0A5G2R3F5_PIG, A0A5G2RM36_PIG -> Mixed, incl. L1 transposable element, dsRBD-like domain, and Domain of unknown function DUF1725
A0A5G2Q8I3_PIG, A0A5G2QR93_PIG, A0A5G2QC62_PIG, A0A5G2QC16_PIG, A0A5G2QQU1_PIG, A0A5G2R8J5_PIG, A0A5G2RE26_PIG, A0A5G2RBR5_PIG -> Filamentous growth, and Double-stranded DNA exodeoxyribonuclease activity
MATR3, FUS, UBQLN2, TARDBP, CCNF, NEK1, CHCHD10 -> Mixed, incl. TAF15/EWS/TLS family, and Negative regulation of clathrin-dependent endocytosis
A0A5G2QAB8_PIG, A0A5G2QE58_PIG, A0A5G2QEK7_PIG, A0A5G2QVP3_PIG, A0A5G2RFS0_PIG, A0A5G2R648_PIG -> Mixed, incl. L1 transposable element, trimerization domain, and Filamentous growth
A0A5G2QFK2_PIG, A0A5G2QT94_PIG, A0A5G2QEW5_PIG, A0A5G2QJH7_PIG, A0A5G2QK81_PIG, A0A5G2QPL7_PIG, A0A5G2QND7_PIG, A0A5G2QXQ3_PIG, A0A5G2QUZ1_PIG, A0A5G2R4F3_PIG, A0A5G2R9N5_PIG, A0A5G2R1B8_PIG, A0A5G2R3X1_PIG, A0A5G2RI91_PIG, A0A5G2R5A7_PIG -> Mixed, incl. Double-stranded DNA exodeoxyribonuclease activity, and Filamentous growth
A0A5G2QT94_PIG, A0A5G2QPL7_PIG, A0A5G2R4F3_PIG, A0A5G2R9N5_PIG, A0A5G2R1B8_PIG -> Mixed, incl. Double-stranded DNA exodeoxyribonuclease activity, and Filamentous growth
A0A5G2QFK2_PIG, A0A5G2QEW5_PIG, A0A5G2QND7_PIG, A0A5G2QXQ3_PIG, A0A5G2R3X1_PIG, A0A5G2RI91_PIG -> Double-stranded DNA exodeoxyribonuclease activity, and L1 transposable element, dsRBD-like domain
A0A5G2QBE3_PIG, A0A5G2QIL1_PIG, A0A5G2R2M0_PIG, A0A5G2QN73_PIG, A0A480WZK3_PIG -> L1 transposable element, dsRBD-like domain, and Filamentous growth
A0A286ZUM1_PIG, A0A287BCI9_PIG, A0A5G2Q920_PIG, A0A5G2QGT5_PIG, A0A5G2QG00_PIG, A0A5G2QHF9_PIG, A0A5G2R0M5_PIG, A0A5G2QPH1_PIG, A0A5G2R654_PIG, A0A5G2QWC8_PIG, A0A5G2QR12_PIG, A0A5G2RBJ8_PIG, A0A5G2QUS8_PIG, A0A5G2QX45_PIG, A0A5G2R5M6_PIG, A0A5G2R0E6_PIG, A0A5G2QYE6_PIG, A0A5G2RFT2_PIG, A0A5G2RGW7_PIG, A0A5G2RBE7_PIG, A0A5G2RAR4_PIG, A0A5G2RAR9_PIG -> Filamentous growth, and BRCA1-A complex
A0A286ZUM1_PIG, A0A287BCI9_PIG, A0A5G2Q920_PIG, A0A5G2QGT5_PIG, A0A5G2QHF9_PIG, A0A5G2R0M5_PIG, A0A5G2QPH1_PIG, A0A5G2QR12_PIG, A0A5G2RBJ8_PIG, A0A5G2QUS8_PIG, A0A5G2QX45_PIG, A0A5G2R5M6_PIG, A0A5G2R0E6_PIG, A0A5G2QYE6_PIG, A0A5G2RGW7_PIG, A0A5G2RAR9_PIG -> Filamentous growth, and BRCA1-A complex
A0A286ZUM1_PIG, A0A5G2QGT5_PIG, A0A5G2R0M5_PIG, A0A5G2QR12_PIG, A0A5G2R5M6_PIG, A0A5G2QYE6_PIG, A0A5G2RAR9_PIG -> Mixed, incl. Filamentous growth, and BRCA1-A complex
A0A287BCI9_PIG, A0A5G2Q920_PIG, A0A5G2QHF9_PIG, A0A5G2QX45_PIG, A0A5G2R0E6_PIG, A0A5G2RGW7_PIG -> Filamentous growth, and BRCA1-A complex
A0A5G2QG00_PIG, A0A5G2R654_PIG, A0A5G2QWC8_PIG, A0A5G2RFT2_PIG, A0A5G2RBE7_PIG, A0A5G2RAR4_PIG -> Filamentous growth, and BRCA1-A complex
A0A5G2QNT8_PIG, A0A5G2QQM6_PIG, A0A5G2QS93_PIG, A0A5G2R9L7_PIG, A0A5G2RGR5_PIG -> Mixed, incl. L1 transposable element, trimerization domain, and Double-stranded DNA exodeoxyribonuclease activity
A0A5G2QD98_PIG, A0A5G2Q8C4_PIG, A0A5G2Q902_PIG, A0A5G2QG91_PIG, A0A5G2RFB1_PIG -> Filamentous growth, and RNA-templated DNA biosynthetic process
A0A5G2QI98_PIG, A0A5G2QVV4_PIG, A0A5G2QHA8_PIG, A0A5G2QJR0_PIG, A0A5G2R7W8_PIG, A0A5G2QS13_PIG, A0A5G2R3N0_PIG, A0A5G2QV51_PIG, A0A5G2R6L4_PIG, A0A5G2RL11_PIG, A0A5G2RFK1_PIG -> Mixed, incl. BRCA1-A complex, and L1 transposable element, trimerization domain
A0A5G2QI98_PIG, A0A5G2QVV4_PIG, A0A5G2R3N0_PIG, A0A5G2QV51_PIG, A0A5G2R6L4_PIG -> Mixed, incl. L1 transposable element, trimerization domain, and L1 transposable element trimerization domain
A0A287B4J8_PIG, A0A5G2QE91_PIG, A0A5G2Q9P4_PIG, A0A5G2QSW7_PIG, A0A5G2QBX3_PIG, A0A5G2QMI8_PIG, A0A5G2QR24_PIG, A0A5G2QT74_PIG, A0A5G2QTM0_PIG, A0A5G2R2N8_PIG, A0A5G2RLC3_PIG, A0A5G2RAJ1_PIG, A0A5G2RAM3_PIG -> Filamentous growth, and L1 transposable element, dsRBD-like domain
A0A287B4J8_PIG, A0A5G2QSW7_PIG, A0A5G2QMI8_PIG, A0A5G2QR24_PIG, A0A5G2QT74_PIG, A0A5G2QTM0_PIG -> Filamentous growth, and L1 transposable element dsRBD-like domain
SARNP, MAGOHB, MAGOH, NXT1, RNPS1, LOC100153087, NCBP2L, UPF3B, EIF4A3, CASC3, SMG6, NCBP3, FYTTD1, SAP18, SRRT, RBM8A, SMG7, SMG8, NCBP2, LOC110257686, ZC3H11A, UPF2, DDX39B, PHAX, PNN, UPF1, CCDC9, SMG5, NXT2, THOC5, CHTOP, LOC110258923, SMG9, SMG1, UPF3A, THOC6, ACIN1, PYM1, THOC7, ZC3H14, THOC2, DDX39A, NXF1, NCBP1, THOC1, POLDIP3, ALYREF, THOC3 -> mRNA 3-end processing, and Nuclear-transcribed mRNA catabolic process, nonsense-mediated decay
SARNP, NXT1, LOC100153087, NCBP2L, NCBP3, FYTTD1, SRRT, NCBP2, LOC110257686, ZC3H11A, DDX39B, PHAX, NXT2, THOC5, CHTOP, THOC6, THOC7, ZC3H14, THOC2, DDX39A, NXF1, NCBP1, THOC1, POLDIP3, ALYREF, THOC3 -> Mixed, incl. Transcription export complex, and Nuclear cap binding complex
SARNP, NCBP3, FYTTD1, SRRT, NCBP2, ZC3H11A, DDX39B, PHAX, THOC5, CHTOP, THOC6, THOC7, THOC2, DDX39A, NCBP1, THOC1, POLDIP3, ALYREF, THOC3 -> Transcription export complex, and snRNA export from nucleus
MARC2, CBFA2T2, C1orf115, IKZF5, RASA3, CCNDBP1, TNFAIP8, C13orf46, A0A5G2QH41_PIG, A0A5G2R279_PIG -> Mixed, incl. Grap2 and cyclin-D-interacting, and NHR2-like
MARC2, CBFA2T2, C1orf115, IKZF5, C13orf46 -> Mixed, incl. NHR2-like, and MOSC domain
SARNP, ZC3H11A, DDX39B, THOC5, CHTOP, THOC6, THOC7, THOC2, DDX39A, THOC1, POLDIP3, ALYREF, THOC3 -> Transcription export complex, and Chromatin target of PRMT1 protein, C-terminal
LCN10, TMEM141, DEFB129, DEFB116, DEFB115, DEFB125, F1S7I1_PIG, LOC100157086, DEFB123, WFDC9, WFDC3, TEDDM1, DEFB121, GDPD3, WFDC10A, DEFB124, APOD, DEFB110, DEFB133, DEFB108B, DEFB134, WFDC2, LCN9, LOC110257188, A0A287AJ42_PIG, LCN12, A0A287AS55_PIG, A0A287ATC1_PIG, A0A287AYR7_PIG, A0A287B7Z9_PIG, DEFB113, A0A287BIH2_PIG, LOC106506206, LOC110257049, A0A287BL72_PIG, DEFB136, DEFB128, DEFB127, A0A287BQT4_PIG, SPAG11B, OBP2B, LCN6, A0A5G2QFF7_PIG, A0A5G2QYQ9_PIG, A0A5G2R3N2_PIG, A0A5G2QVU9_PIG, ENSSSCP00000069020, LOC102160290, A0A5G2R6I7_PIG, A0A5G2RM16_PIG, LCN8 -> Mixed, incl. Defensin, and Proline-rich protein 23
LCN10, TMEM141, DEFB129, DEFB116, DEFB115, DEFB125, LOC100157086, DEFB123, WFDC9, WFDC3, TEDDM1, DEFB121, GDPD3, WFDC10A, DEFB124, APOD, DEFB110, DEFB133, DEFB134, WFDC2, LCN9, LCN12, DEFB113, A0A287BIH2_PIG, LOC110257049, A0A287BL72_PIG, DEFB136, DEFB128, DEFB127, SPAG11B, OBP2B, LCN6, LOC102160290, LCN8 -> Mixed, incl. Defensins, and Lipocalin
